Organism: Candidatus Tremblaya princeps PCIT, genome GCA_000219195.1 (Betaproteobacteria); 2 of 67 orthologous groups of one pathway present.

- TsaD, tRNA A37 threonylcarbamoyltransferase TsaD (COG0533; EC 2.3.1.234): TPPCIT_006 (AEI75085.1, 167 aa)
  L-threonylcarbamoyladenylate + adenosine(37) in tRNA = N(6)-L-threonylcarbamoyladenosine(37) in tRNA + AMP + H(+)
- Trm7, tRNA-C32/G34 (ribose-2'-O)-methylase Trm7 (COG0293; EC 2.1.1.205): TPPCIT_058 (AEI75122.1, 202 aa)
  cytidine(32)/guanosine(34) in tRNA + 2 S-adenosyl-L-methionine = 2'-O-methylcytidine(32)/2'-O-methylguanosine(34) in tRNA + 2 S-adenosyl-L-homocysteine + 2 H(+)
Not found in this genome: DusA (COG0042), MiaA (COG0324), MiaB (COG0621), MiaE (COG4445), TsaB (COG1214), TsaC (COG0009), TsaE (COG0802), TcdA (COG1179), Bud32 (COG3642), Pcc1 (COG2892), Trm11 (COG1041), TrmB (COG0220), TrmD (COG0336), MnmA (COG0482), MnmC (COG4121), MnmE (COG0486), MnmG (COG0445), PcnB (COG0617), QueA (COG0809), QueC (COG0603), QueD (COG0720), QueE (COG0602), QueFC (COG0780), QueG (COG1600), CCA1 (COG1746), Cgi121 (COG1617), Gcd14 (COG2519), Pus10 (COG1258), SEN2 (COG1676), SelU (COG2603), SpoU (COG0566), TadA (COG0590), Tan1 (COG1818), RluF (COG1187), Tgt (COG0343), Thg1 (COG4021), TiaS (COG1571), TilS (COG0037), TmcA (COG1444), TmcAL (COG1323), Trl1 (COG5324), Trm4 (COG0144), Trm5 (COG2520), TrmA (COG2265), TrmFO (COG1206), TrmJ (COG0565), Dcm (COG0270), CmoB (COG0500), CmoM (COG2227), TapT (COG1187), TrmK (COG2384), TrmL (COG0219), TrmN6 (COG4123), TrmO (COG1720), TrmR (COG4122), TrmY (COG1901), Trm1 (COG1867), Trm10 (COG2419), Trm14 (COG0116), TruA (COG0101), TruB (COG0130), TruD (COG0585), Tyw1 (COG0731), Tyw3 (COG1590),  (COG2117)

Pathway or system: tRNA modification.
